Organism: Carica papaya
Source: MapMan bin assignment (PLAZA 5.0)

Complex (14):
Cpa.g.sc174.8, Cpa.g.sc25.38, Cpa.g.sc64.94, Cpa.g.sc109.23, Cpa.g.sc264.15, Cpa.g.sc375.2, Cpa.g.sc125.58, Cpa.g.sc418.3, Cpa.g.sc14.78, Cpa.g.sc418.1, Cpa.g.sc157.12, Cpa.g.sc146.1, Cpa.g.sc125.59, Cpa.g.c27826.1

Recruiting (5):
Cpa.g.sc18.28, Cpa.g.sc29.162, Cpa.g.sc929.2, Cpa.g.sc48.146, Cpa.g.sc29.161

MapMan bin: Vesicle trafficking > ER export trafficking > Coat protein II (COPII) coatomer machinery
Identifier: 22.1.1
Parent bin: Vesicle trafficking > ER export trafficking
Child terms with annotated genes: Vesicle trafficking > ER export trafficking > Coat protein II (COPII) coatomer machinery > coat protein complex (14); Vesicle trafficking > ER export trafficking > Coat protein II (COPII) coatomer machinery > coat protein recruiting (5)
